Pathway: Tryptophan metabolism - Thioclava electrotropha
KEGG pathway tec00380
Organism: Thioclava electrotropha (Prokaryotes > Bacteria > Alphaproteobacteria > Thioclava)
The steps and any description are KEGG's general ones. This genome's genes are matched to them by orthology.
Class: Metabolism > Amino acid metabolism

Reactions
- 3-Hydroxy-L-kynurenine => 3-Hydroxyanthranilate. 3-Hydroxy-L-kynurenine + H2O <=> 3-Hydroxyanthranilate + L-Alanine (R02668, EC 3.7.1.3). Catalysed by kynureninase: kynU (AKL02_008555).
- 2-Aminomuconate semialdehyde => 2-Aminomuconate. 2-Aminomuconate semialdehyde + NAD+ + H2O <=> 2-Aminomuconate + H+ + NADH (R03889, EC 1.2.1.32). Catalysed by aminomuconate-semialdehyde/2-hydroxymuconate-6-semialdehyde dehydrogenase: AKL02_008250.
- 3-Hydroxyanthranilate => Cinnavalininate. 2 3-Hydroxyanthranilate + 4 Oxygen <=> Cinnavalininate + 2 Superoxide + 2 Hydrogen peroxide + 2 H+ (R02670, EC 1.11.1.21, 1.11.1.6). Catalysed by catalase: AKL02_004785; catalase-peroxidase: katG (AKL02_004455).
- Indole-3-acetaldehyde => Indole-3-acetate. Indole-3-acetaldehyde + NAD+ + H2O <=> Indole-3-acetate + NADH + H+ (R02678, EC 1.2.1.3). Catalysed by aldehyde dehydrogenase (NAD+): AKL02_001860, AKL02_006145, AKL02_014110, AKL02_018940.
- (Indol-3-yl)acetamide => Indole-3-acetate. (Indol-3-yl)acetamide + H2O <=> Indole-3-acetate + Ammonia (R03096, EC 3.5.1.4). Catalysed by amidase: AKL02_001640.
- 3-Indoleacetonitrile => Indole-3-acetate. 3-Indoleacetonitrile + 2 H2O <=> Indole-3-acetate + Ammonia (R03093, EC 3.5.5.1). Catalysed by nitrilase: AKL02_017480.
- L-Formylkynurenine => Formylanthranilate. L-Formylkynurenine + H2O <=> Formylanthranilate + L-Alanine (R03936, EC 3.7.1.3). Catalysed by kynureninase: kynU.
- L-Kynurenine => Anthranilate. L-Kynurenine + H2O <=> Anthranilate + L-Alanine (R00987, EC 3.7.1.3). Catalysed by kynureninase: kynU.
- 3-Hydroxykynurenamine => 4,8-Dihydroxyquinoline. 3-Hydroxykynurenamine + Oxygen <=> 4,8-Dihydroxyquinoline + Ammonia + Hydrogen peroxide (R04907, EC 1.4.3.4). Catalysed by monoamine oxidase: AKL02_004590.
- 2-Oxoadipate => Glutaryl-CoA. 2-Oxoadipate + CoA + NAD+ <=> Glutaryl-CoA + CO2 + NADH + H+ (R01933, EC 1.2.1.-). Catalysed by dihydrolipoyl dehydrogenase: lpdA (AKL02_005470), AKL02_006470, lpdA (AKL02_007890); 2-oxoglutarate dehydrogenase E2 component (dihydrolipoamide succinyltransferase): odhB (AKL02_005480).
- Glutaryl-CoA => Crotonoyl-CoA. Glutaryl-CoA + Electron-transferring flavoprotein <=> Crotonoyl-CoA + Reduced electron-transferring flavoprotein + CO2 (R02488, EC 1.3.8.6). Catalysed by glutaryl-CoA dehydrogenase: AKL02_001715.
- Crotonoyl-CoA => (S)-3-Hydroxybutanoyl-CoA. (S)-3-Hydroxybutanoyl-CoA <=> Crotonoyl-CoA + H2O (R03026, EC 4.2.1.17). Catalysed by 3-hydroxyacyl-CoA dehydrogenase / enoyl-CoA hydratase / 3-hydroxybutyryl-CoA epimerase: AKL02_001010.
- (S)-3-Hydroxybutanoyl-CoA => Acetoacetyl-CoA. (S)-3-Hydroxybutanoyl-CoA + NAD+ <=> Acetoacetyl-CoA + NADH + H+ (R01975, EC 1.1.1.35). Catalysed by 3-hydroxyacyl-CoA dehydrogenase / enoyl-CoA hydratase / 3-hydroxybutyryl-CoA epimerase: AKL02_001010.
- Acetoacetyl-CoA => Acetyl-CoA. 2 Acetyl-CoA <=> CoA + Acetoacetyl-CoA (R00238, EC 2.3.1.9). Catalysed by acetyl-CoA C-acetyltransferase: AKL02_000915, AKL02_001015, AKL02_008360, AKL02_016995, AKL02_018870.
- 5-Hydroxykynurenamine => 4,6-Dihydroxyquinoline. 5-Hydroxykynurenamine + H2O + Oxygen <=> 4,6-Dihydroxyquinoline + Ammonia + Hydrogen peroxide + H2O (R04908, EC 1.4.3.4). Catalysed by monoamine oxidase: AKL02_004590.
- Serotonin => 5-Hydroxyindoleacetaldehyde. Serotonin + H2O + Oxygen <=> 5-Hydroxyindoleacetaldehyde + Ammonia + Hydrogen peroxide (R02908, EC 1.4.3.4). Catalysed by monoamine oxidase: AKL02_004590.
- 5-Hydroxyindoleacetaldehyde => 5-Hydroxyindoleacetate. 5-Hydroxyindoleacetaldehyde + NAD+ + H2O <=> 5-Hydroxyindoleacetate + H+ + NADH (R04903, EC 1.2.1.3). Catalysed by aldehyde dehydrogenase (NAD+): AKL02_001860, AKL02_006145, AKL02_014110, AKL02_018940.
- Tryptamine => Indole-3-acetaldehyde. Tryptamine + H2O + Oxygen <=> Indole-3-acetaldehyde + Ammonia + Hydrogen peroxide (R02173, EC 1.4.3.4). Catalysed by monoamine oxidase: AKL02_004590.
